Teichoic acid biosynthesis in Clostridium butyricum E4 str. BoNT E BL5262

Class: Cell wall biogenesis. Proteins placed by automatic annotation (unreviewed entries).

Member: N-acetylglucosaminyldiphosphoundecaprenol N-acetyl-beta-D-mannosaminyltransferase (EC 2.4.1.187). Genes: CLP_2868 (C4IHX5)
  UDP-N-acetyl-alpha-D-mannosamine + N-acetyl-alpha-D-glucosaminyl-di-trans,octa-cis-undecaprenyl diphosphate = N-acetyl-beta-D-mannosaminyl-(1->4)-N-acetyl-alpha-D-glucosaminyl di-trans,octa-cis-undecaprenyl diphosphate + UDP + H(+) [RHEA:16053]
